Ca9
Organism: Mus musculus (translated from human by orthology)
Evidence: text mining, prediction, high-throughput screens or automatic expansion of pathway diagrams; not curated as such by hand
Identifier: Q8VHB5
Protein name: Carbonic anhydrase 9

Text-mined or predicted regulation:
1. Egf (Pro-epidermal growth factor) acts on Ca9 [REACH; PMID 20920536]
2. Egfr (Epidermal growth factor receptor) acts on Ca9 [REACH; PMID 29439394]
3. Tp53 (Cellular tumor antigen p53) induces transcription of Ca9 [ExTRI, GEREDB; PMID 10760566, 15199132]
4. Utf1 (Undifferentiated embryonic cell transcription factor 1) induces transcription of Ca9 [ExTRI; PMID 20715181]
5. Transcription factors without a cited paper, each regulates transcription of Ca9: Ctcf [ENCODE-distal]; E2f7 [ReMap, DoRothEA confidence D]; Egr1, Foxa1 [PAZAR, DoRothEA confidence D]; Elk1 [RegNetwork, TRED, DoRothEA confidence D]; Nr3c1 [ENCODE-proximal]